MapMan bin: Phytohormone action > strigolactone > biosynthesis > oxidoreductase (LBO)
Species: Populus trichocarpa
Database: MapMan bin assignment (PLAZA 5.0)
Identifier: 11.9.1.5
Parent bin: Phytohormone action > strigolactone > biosynthesis

Genes assigned to this bin (1):
- LOC7475370 (protein SRG1)
